# Photosynthesis > photophosphorylation > ATP synthase complex > assembly

Organism: Lonicera japonica
Source: MapMan bin assignment (PLAZA 5.0)

Photosynthesis > photophosphorylation > ATP synthase complex > assembly > assembly factor (CGL160) (2):
Lj1A681T38, Lju1655A0G36

Photosynthesis > photophosphorylation > ATP synthase complex > assembly > assembly factor (BFA1) (1):
Lju41A8T104

Photosynthesis > photophosphorylation > ATP synthase complex > assembly > assembly factor (BFA3) (1):
- Lj5C191G8

Identifier: 1.1.9.3
Parent bin: Photosynthesis > photophosphorylation > ATP synthase complex
Child terms with annotated genes: Photosynthesis > photophosphorylation > ATP synthase complex > assembly > assembly factor (CGL160) (2); Photosynthesis > photophosphorylation > ATP synthase complex > assembly > assembly factor (BFA1) (1); Photosynthesis > photophosphorylation > ATP synthase complex > assembly > assembly factor (BFA3) (1)
